# Protein biosynthesis > organelle machinery > mitochondrial ribosome > small ribosomal subunit proteome > component mtRPS18

Organism: Pisum sativum
Source: MapMan bin assignment (PLAZA 5.0)

Genes assigned to this bin (1):
- Psat3g002480

Identifier: 17.7.1.2.16
Parent bin: Protein biosynthesis > organelle machinery > mitochondrial ribosome > small ribosomal subunit proteome
